Pathway: Lysine degradation - Thioflavicoccus mobilis
KEGG pathway tmb00310
Organism: Thioflavicoccus mobilis (Prokaryotes > Bacteria > other Gammaproteobacteria > Thioflavicoccus)
Projected from a reference pathway through KEGG orthologs, so not all of it need apply to this organism.
Class: Metabolism > Amino acid metabolism

Reactions
5-Oxopentanoate <=> Glutarate. 5-Oxopentanoate + NAD+ + H2O <=> Glutarate + NADH + H+ (R02401, EC 1.2.1.20). Catalysed by succinate-semialdehyde dehydrogenase / glutarate-semialdehyde dehydrogenase: Thimo_1234.
Acetoacetyl-CoA => Acetyl-CoA. 2 Acetyl-CoA <=> CoA + Acetoacetyl-CoA (R00238, EC 2.3.1.9). Catalysed by acetyl-CoA C-acetyltransferase: Thimo_1642.
[Dihydrolipoyllysine-residue succinyltransferase] S-glutaryldihydrolipoyllysine => Glutaryl-CoA. Glutaryl-CoA + Enzyme N6-(dihydrolipoyl)lysine <=> CoA + [Dihydrolipoyllysine-residue succinyltransferase] S-glutaryldihydrolipoyllysine (R02571, EC 2.3.1.61). Catalysed by 2-oxoglutarate dehydrogenase E2 component (dihydrolipoamide succinyltransferase): Thimo_0681.
Enzyme N6-(dihydrolipoyl)lysine => Enzyme N6-(lipoyl)lysine. Enzyme N6-(dihydrolipoyl)lysine + NAD+ <=> Enzyme N6-(lipoyl)lysine + NADH + H+ (R07618, EC 1.8.1.4). Catalysed by dihydrolipoyl dehydrogenase: Thimo_1085.
L-Lysine <=> (3S)-3,6-Diaminohexanoate (R00461, EC 5.4.3.2). Catalysed by lysine 2,3-aminomutase: Thimo_3710.
